One subsystem of EMBL GEMs Pyrinomonas methylaliphatogenes type strain K22, a genome-scale metabolic model of Pyrinomonas methylaliphatogenes type strain K22: 12 reactions and 11 genes.
The model file names no subsystems; reactions are grouped by the subsystem or pathway that their identifiers have in BiGG, VMH, KEGG or MetaCyc, so a group may be only a fragment of its pathway.

reaction | equation | compartment | EC | gene rule | PMID
2-dehydro-3-deoxy-phosphogluconate aldolase | 2-Dehydro-3-deoxy-D-gluconate 6-phosphate -> Glyceraldehyde 3-phosphate + Pyruvate | cytosol | 4.1.2.55 | WP_041974612.1 | -
Transaldolase | Glyceraldehyde 3-phosphate + Sedoheptulose 7-phosphate <-> D-Erythrose 4-phosphate + D-Fructose 6-phosphate | cytosol | 2.2.1.2 | WP_041974675.1 | -
Transketolase | D-Erythrose 4-phosphate + D-Xylulose 5-phosphate <-> D-Fructose 6-phosphate + Glyceraldehyde 3-phosphate | cytosol | 2.2.1.1 | WP_083437725.1 | -
Transketolase | Alpha-D-Ribose 5-phosphate + D-Xylulose 5-phosphate <-> Glyceraldehyde 3-phosphate + Sedoheptulose 7-phosphate | cytosol | 2.2.1.1 | WP_083437725.1 | -
Phosphofructokinase (s7p) | ATP + Sedoheptulose 7-phosphate -> ADP + H+ + Sedoheptulose 1,7-bisphosphate | cytosol | 2.7.1.11 | WP_041975749.1 | -
Sedoheptulose-bisphosphatase | H2O + Sedoheptulose 1,7-bisphosphate -> Phosphate + Sedoheptulose 7-phosphate | cytosol | 3.1.3.37 | WP_041974085.1 | -
Beta-D-Glucose-6-phosphate NADP+ 1-oxoreductase | NADP+ + Beta D glucose 6 phosphate -> 6-phospho-D-glucono-1,5-lactone + H+ + NADPH | cytosol | 1.1.1.49 | WP_041977278.1 | -
Glucose 6-phosphate dehydrogenase | D-Glucose 6-phosphate + NADP+ <-> 6-phospho-D-glucono-1,5-lactone + H+ + NADPH | cytosol | 1.1.1.49 | WP_041977278.1 | -
6-phosphogluconolactonase | 6-phospho-D-glucono-1,5-lactone + H2O -> 6-Phospho-D-gluconate + H+ | cytosol | 3.1.1.31 | WP_083437771.1 | -
Phosphogluconate dehydrogenase | 6-Phospho-D-gluconate + NADP+ -> CO2 + NADPH + D-Ribulose 5-phosphate | cytosol | 1.1.1.44 | WP_041976850.1 | -
Ribulose 5-phosphate 3-epimerase | D-Ribulose 5-phosphate <-> D-Xylulose 5-phosphate | cytosol | 5.1.3.1 | WP_041974990.1 | -
Ribose-5-phosphate isomerase | Alpha-D-Ribose 5-phosphate <-> D-Ribulose 5-phosphate | cytosol | 5.3.1.6 | WP_041974370.1 or WP_041976219.1 | -

Subsystem: Pentose phosphate pathway